One subsystem of AGORA2 Lachnospiraceae nov ERR2230056, a genome-scale metabolic model of Lachnospiraceae nov ERR2230056, version 2.01: 11 reactions and 10 genes.
Reactions are grouped by the subsystem they have in other AGORA2 strains.

reaction | equation | compartment | EC | gene rule | PMID
adenylsuccinate lyase | N6-(1,2-Dicarboxyethyl)-AMP ⇌ AMP + Fumarate | cytoplasm | 4.3.2.2 | ERR2230056.contigs.RAST.CDS.1796 | -
adenylosuccinate lyase | (S)-2-[5-Amino-1-(5-phospho-D-ribosyl)imidazole-4-carboxamido]succinate ⇌ 5-Amino-1-(5-Phospho-D-ribosyl)imidazole-4-carboxamide + Fumarate | cytoplasm | 4.3.2.2 | ERR2230056.contigs.RAST.CDS.1796 | -
Phosphoribosylaminoimidazolecarboxamide Formyltransferase | 10-Formyltetrahydrofolate + 5-Amino-1-(5-Phospho-D-ribosyl)imidazole-4-carboxamide ⇌ 5-Formamido-1-(5-phospho-D-ribosyl)imidazole-4-carboxamide + 5,6,7,8-Tetrahydrofolate | cytoplasm | 2.1.2.3 | ERR2230056.contigs.RAST.CDS.709 and ERR2230056.contigs.RAST.CDS.709 | -
IMP Cyclohydrolase | H2O + IMP ⇌ 5-Formamido-1-(5-phospho-D-ribosyl)imidazole-4-carboxamide | cytoplasm | 2.1.2.3, 3.5.4.10 | ERR2230056.contigs.RAST.CDS.709 and ERR2230056.contigs.RAST.CDS.709 | -
Glutamine Phosphoribosyldiphosphate Amidotransferase | L-glutamine + H2O + 5-Phospho-alpha-D-ribose 1-diphosphate → L-glutamate + Diphosphate + 5-Phospho-beta-D-ribosylamine | cytoplasm | 2.4.2.14 | ERR2230056.contigs.RAST.CDS.1797 or ERR2230056.contigs.RAST.CDS.1795 | -
phosphoribosylglycinamide synthetase | ATP + Glycine + 5-Phospho-beta-D-ribosylamine → ADP + N1-(5-Phospho-D-ribosyl)glycinamide + H+ + phosphate | cytoplasm | 6.3.4.13 | ERR2230056.contigs.RAST.CDS.3721 | -
phosphoribosylglycinamide formyltransferase, irreversible | 10-Formyltetrahydrofolate + N1-(5-Phospho-D-ribosyl)glycinamide → N2-Formyl-N1-(5-phospho-D-ribosyl)glycinamide + H+ + 5,6,7,8-Tetrahydrofolate | cytoplasm | 2.1.2.2 | ERR2230056.contigs.RAST.CDS.3722 | -
Phosphoribosylformylglycinamidine Synthase | ATP + N2-Formyl-N1-(5-phospho-D-ribosyl)glycinamide + L-glutamine + H2O → ADP + 2-(Formamido)-N1-(5-phospho-D-ribosyl)acetamidine + L-glutamate + H+ + phosphate | cytoplasm | 6.3.5.3 | ERR2230056.contigs.RAST.CDS.3860 and ERR2230056.contigs.RAST.CDS.3860 and unknown gene | -
phosphoribosylaminoimidazole synthase | ATP + 2-(Formamido)-N1-(5-phospho-D-ribosyl)acetamidine → ADP + 5-amino-1-(5-phospho-D-ribosyl)imidazole + 2 H+ + phosphate | cytoplasm | 6.3.3.1 | ERR2230056.contigs.RAST.CDS.3723 | -
Phosphoribosylaminoimidazole carboxylase | 5-amino-1-(5-phospho-D-ribosyl)imidazole + ATP + Bicarbonate → 5-amino-1-(5-phospho-D-ribosyl)imidazole-4-carboxylate + ADP + H+ + phosphate | cytoplasm | 4.1.1.21 | unknown gene and ERR2230056.contigs.RAST.CDS.3724 | -
phosphoribosylaminoimidazolesuccinocarboxamide synthase | 5-amino-1-(5-phospho-D-ribosyl)imidazole-4-carboxylate + L-aspartate + ATP → (S)-2-[5-Amino-1-(5-phospho-D-ribosyl)imidazole-4-carboxamido]succinate + ADP + H+ + phosphate | cytoplasm | 6.3.2.6 | ERR2230056.contigs.RAST.CDS.1798 | -

Subsystem: Purine synthesis